13 > 7 > 2 > 1 > 6
Solanum tuberosum, MapMan bin assignment (Mercator4 v7, UniTato)

Identifier: 13.7.2.1.6
Parent bin: DNA damage response > nucleotide excision repair (NER) > preincision complex formation > TFIIh core module

Genes assigned to this bin (1):
- Soltu.DM.06G026580
